Photosynthesis > photorespiration > glycine decarboxylase complex > lipoamide-containing component H-protein
Cardamine hirsuta, MapMan bin assignment (PLAZA 5.0)

Identifier: 1.3.4.4
Parent bin: Photosynthesis > photorespiration > glycine decarboxylase complex

Genes assigned to this bin (3):
- CARHR129280
- CARHR129530
- CARHR031920
